# Nicotinate and nicotinamide metabolism - Fastidiosipila sanguinis
KEGG pathway fsa00760
Organism: Fastidiosipila sanguinis (Prokaryotes > Bacteria > Clostridia > Fastidiosipila)
Projected from a reference pathway through KEGG orthologs, so not all of it need apply to this organism.
Class: Metabolism > Metabolism of cofactors and vitamins

## NAD biosynthesis, aspartate => quinolinate => NAD (module M00115, partly present)
Step 1: L-Aspartate => Iminoaspartate. Reaction R00481 or R07410 or R07407. No gene is listed for this step.
Step 2: Iminoaspartate => Quinolinate. Reaction R04292. No gene is listed for this step.
Step 3: Quinolinate => Nicotinate D-ribonucleotide. Nicotinate D-ribonucleotide + Diphosphate + CO2 <=> Quinolinate + 5-Phospho-alpha-D-ribose 1-diphosphate (R03348, EC 2.4.2.19). Catalysed by nicotinate-nucleotide pyrophosphorylase (carboxylating): nadC (C5Q98_02690).
Step 4: Nicotinate D-ribonucleotide <=> Deamino-NAD+. ATP + Nicotinate D-ribonucleotide <=> Diphosphate + Deamino-NAD+ (R03005, EC 2.7.7.18). Catalysed by nicotinate-nucleotide adenylyltransferase: nadD (C5Q98_03430).
Step 5: Deamino-NAD+ => NAD+. ATP + Deamino-NAD+ + L-Glutamine + H2O <=> AMP + Diphosphate + NAD+ + L-Glutamate (R00257, EC 6.3.5.1). Catalysed by NAD+ synthase (glutamine-hydrolysing): C5Q98_00930.

## Further reactions
* Nicotinate D-ribonucleotide <=> Nicotinate. Nicotinate D-ribonucleotide + Diphosphate + ADP + Orthophosphate <=> Nicotinate + 5-Phospho-alpha-D-ribose 1-diphosphate + ATP + H2O + H+ (R01724, EC 6.3.4.21). Catalysed by nicotinate phosphoribosyltransferase: C5Q98_01410.
* Nicotinamide D-ribonucleotide <=> NAD+. ATP + Nicotinamide D-ribonucleotide <=> Diphosphate + NAD+ (R00137, EC 2.7.7.18). Catalysed by nicotinate-nucleotide adenylyltransferase: nadD.
* NAD+ => NADP+. ATP + NAD+ <=> ADP + NADP+ (R00104, EC 2.7.1.23). Catalysed by NAD+ kinase: C5Q98_03530.
